Ligand: Pag.A09G000140.2.v3.1
Organism: Populus alba x Populus glandulosa

Receptors in cell-cell communication lists:
1. Pag.A15G000656.1.v3.1: listed by PlantPhoneDB; from orthologs
2. Pag.B12G001031.1.v3.1: listed by PlantPhoneDB; from orthologs
3. Pag.B15G000673.1.v3.1: listed by PlantPhoneDB; from orthologs